Target: Fgf8
Organism: Mus musculus (translated from human by orthology)
Identifier: Q80ZL6

Regulation collected from pathway and interaction resources:
1. Fgfr2 acts on Fgf8 [CellCall, HINT, HPRD, PhosphoPoint, Wang; PMID 16384934, 10751172, 8663044]
2. Fgfr1 (Fibroblast growth factor receptor 1) acts on Fgf8 [CellCall, DIP, HPRD, PhosphoPoint, Wang; PMID 22244757, 10574949]
3. Fgfr3 acts on Fgf8 [CellCall, CellPhoneDB, DIP, HPRD, PhosphoPoint, Wang; PMID 22244757, 10574949]
4. Ar (Androgen receptor) activates Fgf8 [SPIKE; PMID 12140757]
5. Fgfr4 acts on Fgf8 [CellCall, HPRD, PhosphoPoint, Wang; PMID 10736564]
6. Rara (Retinoic acid receptor alpha) acts on Fgf8 [SPIKE; PMID 16081280]
7. Signalling regulators without a cited paper, each inhibits Fgf8: Grem1, Mapk1, Mapk3, Src [Wang]
8. Gli3 (Transcription activator GLI3) represses transcription of Fgf8 [ExTRI, GEREDB, SIGNOR; PMID 12435361, 16922921, 17688467]
9. En1 (Homeobox protein engrailed-1) represses transcription of Fgf8 [ExTRI, SIGNOR; PMID 10026229, 9927596]
10. En2 (Homeobox protein engrailed-2) represses transcription of Fgf8 [ExTRI, SIGNOR; PMID 10026229, 11124114]
11. Pou5f1 (POU domain, class 5, transcription factor 1) induces transcription of Fgf8 [ExTRI, NTNU.Curated; PMID 21083502, 21621531]
12. Creb1 (Cyclic AMP-responsive element-binding protein 1) induces transcription of Fgf8 [ExTRI, NTNU.Curated; PMID 24464787]
13. Nfkb1 (Nuclear factor NF-kappa-B p105 subunit) induces transcription of Fgf8 [TRRUST, DoRothEA confidence D; PMID 16683270]
14. Pbx1 (Pre-B-cell leukemia transcription factor 1) represses transcription of Fgf8 [Pavlidis2021, SIGNOR; PMID 10026229]
15. Pbx2 (Pre-B-cell leukemia transcription factor 2) represses transcription of Fgf8 [SIGNOR; PMID 10026229]
16. Pbx4 (Pre-B-cell leukemia transcription factor 4) represses transcription of Fgf8 [SIGNOR; PMID 10026229]
17. Rela (Transcription factor p65) induces transcription of Fgf8 [ExTRI, IntAct, TRRUST, DoRothEA confidence A; PMID 16683270]
18. Sox3 represses transcription of Fgf8 [ExTRI, NTNU.Curated; PMID 23469052]
19. Twist1 (Twist-related protein 1) represses transcription of Fgf8 [ExTRI, NTNU.Curated; PMID 14713331]